A KEGG organism pathway
Organism: Dolichospermum sp. UHCC 0315A (Prokaryotes > Bacteria > Cyanobacteriota > Dolichospermum)
Derived from the reference map by orthology, which does not show that the pathway is active here.

Reaction sequence 1
1. beta-D-Glucose 6-phosphate => D-Glucono-1,5-lactone 6-phosphate. beta-D-Glucose 6-phosphate + NADP+ <=> D-Glucono-1,5-lactone 6-phosphate + NADPH + H+ (R02736, EC 1.1.1.363, 1.1.1.49). Catalysed by glucose-6-phosphate 1-dehydrogenase: zwf2 (BMF77_01616). Alternatively: beta-D-Glucose 6-phosphate + NAD+ <=> D-Glucono-1,5-lactone 6-phosphate + NADH + H+ (R10907, EC 1.1.1.363). Catalysed by glucose-6-phosphate 1-dehydrogenase: zwf2.
2. D-Glucono-1,5-lactone 6-phosphate => 6-Phospho-D-gluconate. D-Glucono-1,5-lactone 6-phosphate + H2O <=> 6-Phospho-D-gluconate (R02035, EC 3.1.1.31). Catalysed by 6-phosphogluconolactonase: pgl (BMF77_01868).
3. 6-Phospho-D-gluconate => D-Ribulose 5-phosphate. 6-Phospho-D-gluconate + NADP+ <=> D-Ribulose 5-phosphate + CO2 + NADPH + H+ (R01528, EC 1.1.1.44). Catalysed by 6-phosphogluconate dehydrogenase: gnd (BMF77_04015). Alternatively: 6-Phospho-D-gluconate + NAD+ <=> D-Ribulose 5-phosphate + CO2 + NADH + H+ (R10221, EC 1.1.1.343). Catalysed by 6-phosphogluconate dehydrogenase: gnd.
4. D-Ribulose 5-phosphate <=> D-Xylulose 5-phosphate (R01529, EC 5.1.3.1). Catalysed by ribulose-phosphate 3-epimerase: rpe (BMF77_02667).
5. From the product of step 3: D-Ribulose 5-phosphate <=> D-Ribose 5-phosphate. D-Ribose 5-phosphate <=> D-Ribulose 5-phosphate (R01056, EC 5.3.1.6). Catalysed by ribose 5-phosphate isomerase A: rpiA (BMF77_03152).
6. D-Ribose 5-phosphate + D-Xylulose 5-phosphate <=> Sedoheptulose 7-phosphate + D-Glyceraldehyde 3-phosphate. Sedoheptulose 7-phosphate + D-Glyceraldehyde 3-phosphate <=> D-Ribose 5-phosphate + D-Xylulose 5-phosphate (R01641, EC 2.2.1.1). Catalysed by transketolase: tkt_1 (BMF77_02322).
7. Sedoheptulose 7-phosphate + D-Glyceraldehyde 3-phosphate <=> D-Erythrose 4-phosphate + D-Fructose 6-phosphate (R08575, EC 2.2.1.2). Catalysed by transaldolase: tal_1 (BMF77_00333), tal_2 (BMF77_03539).
8. D-Erythrose 4-phosphate + D-Xylulose 5-phosphate <=> D-Fructose 6-phosphate + D-Glyceraldehyde 3-phosphate. D-Fructose 6-phosphate + D-Glyceraldehyde 3-phosphate <=> D-Erythrose 4-phosphate + D-Xylulose 5-phosphate (R01067, EC 2.2.1.1). Catalysed by transketolase: tkt_1.
9. D-Fructose 6-phosphate <=> alpha-D-Glucose 6-phosphate. alpha-D-Glucose 6-phosphate <=> D-Fructose 6-phosphate (R13199, EC 5.3.1.9). Catalysed by glucose-6-phosphate isomerase: pgi (BMF77_02602).
10. alpha-D-Glucose 6-phosphate <=> beta-D-Glucose 6-phosphate (R02739, EC 5.3.1.9). Catalysed by glucose-6-phosphate isomerase: pgi.

Reaction sequence 2 (genes listed for only part of it)
1. D-Ribulose 5-phosphate + Formaldehyde <=> D-arabino-Hex-3-ulose 6-phosphate. Reaction R05338. No gene is listed for this step.
2. D-arabino-Hex-3-ulose 6-phosphate <=> D-Fructose 6-phosphate. Reaction R05339. No gene is listed for this step.
3. D-Fructose 6-phosphate => D-Fructose 1,6-bisphosphate. ATP + D-Fructose 6-phosphate <=> ADP + D-Fructose 1,6-bisphosphate (R00756, EC 2.7.1.11). Catalysed by ATP-dependent phosphofructokinase / diphosphate-dependent phosphofructokinase: pfp (BMF77_00529).
4. D-Fructose 1,6-bisphosphate <=> D-Glyceraldehyde 3-phosphate. D-Fructose 1,6-bisphosphate <=> Glycerone phosphate + D-Glyceraldehyde 3-phosphate (R01068, EC 4.1.2.13). Catalysed by fructose-bisphosphate aldolase, class II: fda (BMF77_03070).

Further reactions
- 2-Dehydro-3-deoxy-6-phospho-D-gluconate <=> D-Glyceraldehyde 3-phosphate + Pyruvate (R05605, EC 4.1.2.14). Catalysed by 2-dehydro-3-deoxyphosphogluconate aldolase / (4S)-4-hydroxy-2-oxoglutarate aldolase: eda (BMF77_02753).
- D-Ribose 5-phosphate <=> 5-Phospho-alpha-D-ribose 1-diphosphate. ATP + D-Ribose 5-phosphate <=> AMP + 5-Phospho-alpha-D-ribose 1-diphosphate (R01049, EC 2.7.6.1). Catalysed by ribose-phosphate pyrophosphokinase: prs (BMF77_03147).
- D-Xylulose 5-phosphate => D-Glyceraldehyde 3-phosphate. D-Xylulose 5-phosphate + Orthophosphate <=> Acetyl phosphate + D-Glyceraldehyde 3-phosphate + H2O (R01621, EC 4.1.2.9). Catalysed by xylulose-5-phosphate/fructose-6-phosphate phosphoketolase: xpkA (BMF77_03485).
- D-Fructose 6-phosphate <=> D-Fructose 1,6-bisphosphate. Diphosphate + D-Fructose 6-phosphate <=> Orthophosphate + D-Fructose 1,6-bisphosphate (R00764, EC 2.7.1.90). Catalysed by ATP-dependent phosphofructokinase / diphosphate-dependent phosphofructokinase: pfp.
- D-Fructose 1,6-bisphosphate => D-Fructose 6-phosphate. D-Fructose 1,6-bisphosphate + H2O <=> D-Fructose 6-phosphate + Orthophosphate (R00762, EC 3.1.3.11). Catalysed by fructose-1,6-bisphosphatase I: fbp_1 (BMF77_01615); fructose-1,6-bisphosphatase II / sedoheptulose-1,7-bisphosphatase: BMF77_03545.
- alpha-D-Glucose 6-phosphate <=> beta-D-Fructose 6-phosphate (R02740, EC 5.3.1.9). Catalysed by glucose-6-phosphate isomerase: pgi.
- 2-Deoxy-D-ribose 5-phosphate <=> D-Glyceraldehyde 3-phosphate. 2-Deoxy-D-ribose 5-phosphate <=> D-Glyceraldehyde 3-phosphate + Acetaldehyde (R01066, EC 4.1.2.4). Catalysed by deoxyribose-phosphate aldolase: deoC1 (BMF77_02177).

The pathway described above: Pentose phosphate pathway - Dolichospermum sp. UHCC 0315A
KEGG pathway dou00030
Class: Metabolism > Carbohydrate metabolism

Modules complete in this genome
- Pentose phosphate pathway (Pentose phosphate cycle) (M00004)
- PRPP biosynthesis, ribose-5P => PRPP (M00005)
- Pentose phosphate pathway, oxidative phase, glucose-6P => ribulose-5P (M00006)
- Pentose phosphate pathway, non-oxidative phase, fructose-6P => ribose-5P (M00007)
